Enterobactin biosynthesis in Roseivivax halotolerans

Class: Siderophore biosynthesis. Proteins placed by automatic annotation (unreviewed entries).

Member. Genes: SAMN05421853_10729 (A0A1I5YXJ3)
  apo-[aryl-carrier protein] + CoA = holo-[aryl-carrier protein] + adenosine 3',5'-bisphosphate + H(+) [RHEA:48404]
  apo-[peptidyl-carrier protein] + CoA = holo-[peptidyl-carrier protein] + adenosine 3',5'-bisphosphate + H(+) [RHEA:46228]
